Protoheme biosynthesis in Chitinophaga flava

Class: Porphyrin-containing compound metabolism. Proteins placed by automatic annotation (unreviewed entries).

Sub-pathway: protoheme from protoporphyrin-IX
Step 1 of 1: protoporphyrin ferrochelatase (EC 4.98.1.1); coproporphyrin ferrochelatase (EC 4.99.1.9). Genes: hemH (DF182_19585, A0A365XQY0)
  heme b + 2 H(+) = protoporphyrin IX + Fe(2+) [RHEA:22584]
  Fe-coproporphyrin III + 2 H(+) = coproporphyrin III + Fe(2+) [RHEA:49572]

Not placed at a step:
Member: coproporphyrinogen III oxidase (coproporphyrin-forming) (EC 1.3.3.15). Genes: hemG (DF182_19590, A0A365XRJ9)
  coproporphyrinogen III + 3 O2 = coproporphyrin III + 3 H2O2 [RHEA:43436]
